Organism: Caulobacter henricii. Proteins placed by automatic annotation (unreviewed entries).

Sub-pathway: 5-aminolevulinate from glycine
Step 1 of 1: 5-aminolevulinate synthase (EC 2.3.1.37). Genes: AQ619_09980 (A0A0P0P474)
  succinyl-CoA + glycine + H(+) = 5-aminolevulinate + CO2 + CoA [RHEA:12921]

Sub-pathway: coproporphyrinogen-III from 5-aminolevulinate
Step 1 of 4: porphobilinogen synthase (EC 4.2.1.24). Genes: AQ619_10025 (A0A0P0NZS4)
  2 5-aminolevulinate = porphobilinogen + 2 H2O + H(+) [RHEA:24064]
Step 2 of 4: hydroxymethylbilane synthase (EC 2.5.1.61). Genes: hemC (AQ619_16960, A0A0P0P384)
  4 porphobilinogen + H2O = hydroxymethylbilane + 4 NH4(+) [RHEA:13185]
Step 4 of 4: uroporphyrinogen decarboxylase (EC 4.1.1.37). Genes: hemE (AQ619_17785, A0A0P0P468)
  uroporphyrinogen III + 4 H(+) = coproporphyrinogen III + 4 CO2 [RHEA:19865]

Sub-pathway: protoporphyrinogen-IX from coproporphyrinogen-III (AdoMet route)
Step 1 of 1: coproporphyrinogen dehydrogenase (EC 1.3.98.3). Genes: AQ619_04995 (A0A0P0NXH8)
  coproporphyrinogen III + 2 S-adenosyl-L-methionine = protoporphyrinogen IX + 2 5'-deoxyadenosine + 2 L-methionine + 2 CO2 [RHEA:15425]

Sub-pathway: protoporphyrinogen-IX from coproporphyrinogen-III (O2 route)
Step 1 of 1: coproporphyrinogen oxidase (EC 1.3.3.3). Genes: hemF (AQ619_01740, A0A0P0NWG2)
  coproporphyrinogen III + O2 + 2 H(+) = protoporphyrinogen IX + 2 CO2 + 2 H2O [RHEA:18257]

Sub-pathway: protoporphyrin-IX from protoporphyrinogen-IX
Step 1 of 1. Genes: AQ619_17795 (A0A0P0P393)
  protoporphyrinogen IX + 3 A = protoporphyrin IX + 3 AH2 [RHEA:62000]

Pathway: protoporphyrin-IX biosynthesis (porphyrin-containing compound metabolism) in Caulobacter henricii.
